D-tagatose 6-phosphate degradation in Yersinia ruckeri

Class: Carbohydrate metabolism. Proteins placed by automatic annotation (unreviewed entries).

Other members. Genes: gatY (NCTC10476_01582, A0A085U2L9), kbaZ (NCTC10476_01595, A0A0A8VD81)
